Transport in Kitasatospora aureofaciens DM 1
Subsystem of EMBL GEMs Kitasatospora aureofaciens DM 1, a genome-scale metabolic model of Kitasatospora aureofaciens DM 1. It holds 83 reactions and 75 genes.
The model file names no subsystems; reactions are grouped by the subsystem or pathway that their identifiers have in BiGG, VMH, KEGG or MetaCyc, so a group may be only a fragment of its pathway.

1. 2  hydroxymethyl phenol transport inout via proton symport (2HXMPt6)
   H+ [extracellular space] + 2 Hydroxymethyl phenol [extracellular space] <-> H+ [cytosol] + 2 Hydroxymethyl phenol [cytosol]

2. 2 Phosphoglycolate transport inout via proton symport (2PGLYCt6)
   H+ [extracellular space] + 2-Phosphoglycolate [extracellular space] <-> 2-Phosphoglycolate [cytosol] + H+ [cytosol]

3. 3  AMP transport inout via proton symport (3AMPt6)
   3'-AMP [extracellular space] + H+ [extracellular space] <-> H+ [cytosol] + 3'-AMP [cytosol]

4. 3  CMP transport in via proton symport (3CMPt6)
   3'-cmp [extracellular space] + H+ [extracellular space] <-> H+ [cytosol] + 3'-cmp [cytosol]

5. Guanosine 3  phsophate transport inout via proton symport (3GMPt6)
   3'-GMP [extracellular space] + H+ [extracellular space] <-> H+ [cytosol] + 3'-GMP [cytosol]

6. 3  UMP transport in via proton symport (3UMPt6)
   3'-UMP [extracellular space] + H+ [extracellular space] <-> H+ [cytosol] + 3'-UMP [cytosol]

7. 5 Methylthio D ribose transport inout via proton symport (5MTRt2)
   5-Methylthio-D-ribose [extracellular space] + H+ [extracellular space] <-> 5-Methylthio-D-ribose [cytosol] + H+ [cytosol]

8. L arabinitol transport via passive diffusion (ABTt_1)
   L Arabinitol [extracellular space] <-> L Arabinitol [cytosol]

9. ACYSBMNt
   Acetyl-cystine-bimane [cytosol] <-> Acetyl-cystine-bimane [extracellular space]

10. Adenosine transport in via proton symport (ADNt2)
   Adenosine [extracellular space] + H+ [extracellular space] -> Adenosine [cytosol] + H+ [cytosol]
   Genes: IE236_RS31810 [WP_030556141_1]

11. L-arabinose transport via ABC system (ARBabc), EC 3.6.3.17
   ATP [cytosol] + H2O [cytosol] + L-Arabinose [extracellular space] -> ADP [cytosol] + L-Arabinose [cytosol] + H+ [cytosol] + Phosphate [cytosol]
   Genes: IE236_RS34650 [WP_030557062_1] or (IE236_RS00575 [WP_030279952_1] and IE236_RS00565 [WP_030552520_1] and WP_094742916.1)

12. Arbutin transport via PEPPyr PTS (ARBTpts)
   Phosphoenolpyruvate [cytosol] + Arbutin [extracellular space] -> Arbutin 6-phosphate [cytosol] + Pyruvate [cytosol]

13. Beta Alanine transport in via proton symport (BALAt2r)
   Beta-Alanine [extracellular space] + H+ [extracellular space] -> Beta-Alanine [cytosol] + H+ [cytosol]
   Genes: IE236_RS01205 [WP_030279738_1]

14. BMNt
   Bimane [cytosol] <-> Bimane [extracellular space]

15. Calcium efflux  via ABC system (CA2abc1), EC 3.6.3, 3.6.3.8
   ATP [cytosol] + Calcium [cytosol] + H2O [cytosol] -> ADP [cytosol] + H+ [cytosol] + Phosphate [cytosol] + Calcium [extracellular space]
   Genes: IE236_RS18885 [WP_030552648_1]

16. Choline transport via ABC system (CHLabc)
   ATP [cytosol] + H2O [cytosol] + Choline [extracellular space] -> ADP [cytosol] + Choline [cytosol] + H+ [cytosol] + Phosphate [cytosol]
   Genes: IE236_RS13195 [WP_030280297_1] and IE236_RS13205 [WP_030280301_1] and WP_078656570.1 and IE236_RS13210 [WP_078938588_1]

17. Chloride transport via proton antiport (2:1) (periplasm) (CLt3r_2)
   H+ [cytosol] + 2 Chloride [extracellular space] <-> 2 Chloride [cytosol] + H+ [extracellular space]

18. Cobalt (Co+2) transport via diffusion (extracellular to cytoplasm) (COBALTt5)
   Co2+ [cytosol] <-> Co2+ [extracellular space]
   Genes: corA [WP_030287444_1]

19. Cytosine transport in via proton symport (CSNt2)
   Cytosine [extracellular space] + H+ [extracellular space] -> Cytosine [cytosol] + H+ [cytosol]
   Genes: IE236_RS31810 [WP_030556141_1] or IE236_RS07450 [WP_078656202_1]

20. Diacetyl transport out via proton antiport (DACTt3)
   H+ [extracellular space] + Diacetyl [cytosol] -> H+ [cytosol] + Diacetyl [extracellular space]

21. D-alanine transport via proton symport (DALAt2r)
   D-Alanine [extracellular space] + H+ [extracellular space] <-> D-Alanine [cytosol] + H+ [cytosol]
   Genes: IE236_RS29310 [WP_078867314_1]

22. D-serine transport via proton symport (DSERt2)
   H+ [extracellular space] + D-Serine [extracellular space] <-> H+ [cytosol] + D-Serine [cytosol]
   Genes: IE236_RS29310 [WP_078867314_1]

23. Iron (II) transport via ABC system (FE2abc)
   ATP [cytosol] + H2O [cytosol] + Fe2+ [extracellular space] -> ADP [cytosol] + Fe2+ [cytosol] + H+ [cytosol] + Phosphate [cytosol]
   Genes: obgE [WP_030283827_1] or (WP_043481174.1 and WP_046385444.1) or (IE236_RS00260 [WP_030290492_1] and WP_030290493.1 and IE236_RS00250 [WP_030555478_1])

24. Iron (III) transport via ABC system (FE3abc), EC 3.6.3.30
   ATP [cytosol] + H2O [cytosol] + Fe3+ [extracellular space] -> ADP [cytosol] + Fe3+ [cytosol] + H+ [cytosol] + Phosphate [cytosol]
   Genes: WP_043481174.1 and WP_046385444.1

25. Iron  III  dicitrate transport via ABC system (FEDCabc)
   ATP [cytosol] + H2O [cytosol] + 2 Citrate [extracellular space] + Fe3+ [extracellular space] -> ADP [cytosol] + 2 Citrate [cytosol] + Fe3+ [cytosol] + H+ [cytosol] + Phosphate [cytosol]
   Genes: IE236_RS13485 [WP_030283109_1] and IE236_RS18830 [WP_030289699_1] and IE236_RS18835 [WP_030289700_1]

26. D-fructose transport in via proton symport (periplasm) (FRUt3)
   D-Fructose [periplasm] + H+ [periplasm] -> D-Fructose [cytosol] + H+ [cytosol]
   Genes: WP_030281155.1

27. Fumarate reversible transport via symport (FUMt2r)
   Fumarate [extracellular space] + H+ [extracellular space] <-> Fumarate [cytosol] + H+ [cytosol]
   Genes: IE236_RS13430 [WP_046386260_1]

28. D-galactonate transport via proton symport, reversible (GALCTNt2r)
   D-Galactonate [extracellular space] + H+ [extracellular space] <-> D-Galactonate [cytosol] + H+ [cytosol]
   Genes: IE236_RS07820 [WP_030278305_1]

29. D galactose transport in via proton symport (GALt2)
   D-Galactose [extracellular space] + H+ [extracellular space] -> D-Galactose [cytosol] + H+ [cytosol]
   Genes: IE236_RS14600 [WP_030551530_1]

30. D-glucose transport via ABC system (GLCabc), EC 3.6.3.17
   ATP [cytosol] + H2O [cytosol] + D-Glucose [extracellular space] -> ADP [cytosol] + D-Glucose [cytosol] + H+ [cytosol] + Phosphate [cytosol]
   Genes: IE236_RS32000 [WP_030556073_1] and IE236_RS31995 [WP_030556076_1] and WP_094743031.1

31. D-gluconate transport via proton symport, reversible (GLCNt2r)
   D-Gluconate [extracellular space] + H+ [extracellular space] <-> D-Gluconate [cytosol] + H+ [cytosol]

32. D-glucose transport via PEP:Pyr PTS (GLCpts)
   Phosphoenolpyruvate [cytosol] + D-Glucose [extracellular space] -> D-Glucose 6-phosphate [cytosol] + Pyruvate [cytosol]
   Genes: IE236_RS31205 [WP_030290883_1] or (WP_030284095.1 and IE236_RS31205 [WP_030290883_1])

33. D-glucuronate transport via proton symport, reversible (GLCURt2r)
   D-Glucuronate [extracellular space] + H+ [extracellular space] <-> D-Glucuronate [cytosol] + H+ [cytosol]

34. L-glutamine transport via ABC system (GLNabc), EC 3.6.3.21
   ATP [cytosol] + H2O [cytosol] + L-Glutamine [extracellular space] -> ADP [cytosol] + L-Glutamine [cytosol] + H+ [cytosol] + Phosphate [cytosol]
   Genes: (WP_030282169.1 and IE236_RS14465 [WP_033348401_1] and IE236_RS15800 [WP_046386089_1]) or (WP_030281273.1 and IE236_RS14460 [WP_030281275_1] and IE236_RS27270 [WP_030285296_1] and IE236_RS27280 [WP_030285301_1])

35. L-glutamate transport via ABC system (GLUabc), EC 3.6.3.21
   ATP [cytosol] + H2O [cytosol] + L-Glutamate [extracellular space] -> ADP [cytosol] + L-Glutamate [cytosol] + H+ [cytosol] + Phosphate [cytosol]
   Genes: IE236_RS14625 [WP_030281347_1] and WP_030282169.1

36. L glutamate transport via proton symport  reversible (GLUt2r)
   L-Glutamate [extracellular space] + H+ [extracellular space] <-> L-Glutamate [cytosol] + H+ [cytosol]
   Genes: IE236_RS19170 [WP_043388185_1]

37. Glucan transport via ATP transporter (GLUCAN2abc)
   ATP [cytosol] + H2O [cytosol] + Beta-1,3/1,4-glucan (Barley, n=6, Glc beta1->3,4 Glc) [extracellular space] -> ADP [cytosol] + H+ [cytosol] + Phosphate [cytosol] + Beta-1,3/1,4-glucan (Barley, n=6, Glc beta1->3,4 Glc) [cytosol]

38. Glucan transport via ATP transporter (GLUCANabc)
   ATP [cytosol] + H2O [cytosol] + Beta-1,3/1,4-glucan (Barley, n=4, Glc beta1->3,4 Glc) [extracellular space] -> ADP [cytosol] + H+ [cytosol] + Phosphate [cytosol] + Beta-1,3/1,4-glucan (Barley, n=4, Glc beta1->3,4 Glc) [cytosol]

39. Na+/glutamate symport (GLUt4)
   L-Glutamate [extracellular space] + Sodium [extracellular space] -> L-Glutamate [cytosol] + Sodium [cytosol]
   Genes: IE236_RS19170 [WP_043388185_1]

40. Glycine betaine transport via ABC system (GLYBabc)
   ATP [cytosol] + H2O [cytosol] + Glycine betaine [extracellular space] -> ADP [cytosol] + Glycine betaine [cytosol] + H+ [cytosol] + Phosphate [cytosol]
   Genes: IE236_RS13195 [WP_030280297_1] and IE236_RS13205 [WP_030280301_1] and WP_078656570.1 and IE236_RS13210 [WP_078938588_1]

41. Glycine betaine transport via proton symport, reversible (GLYBt2r)
   Glycine betaine [extracellular space] + H+ [extracellular space] <-> Glycine betaine [cytosol] + H+ [cytosol]

42. Glycerol transport via uniport (facilitated diffusion) (GLYCt1)
   Glycerol [extracellular space] -> Glycerol [cytosol]
   Genes: WP_078939092.1

43. Hexadecanoate transport via proton symport (HDCAt2pp)
   H+ [periplasm] + Hexadecanoate (n-C16:0) [periplasm] -> H+ [cytosol] + Hexadecanoate (n-C16:0) [cytosol]
   Genes: IE236_RS16055 [WP_046386196_1]

44. Hexanesulfonate transport via ABC system (HEXSabc)
   ATP [cytosol] + H2O [cytosol] + Hexanesulfonate [extracellular space] -> ADP [cytosol] + H+ [cytosol] + Phosphate [cytosol] + Hexanesulfonate [cytosol]

45. Ydroxyphenylacetate transport in via proton symporter (HPACt2r)
   H+ [extracellular space] + 4-Hydroxyphenylacetate [extracellular space] <-> H+ [cytosol] + 4-Hydroxyphenylacetate [cytosol]

46. Hydroquinone transport inout via proton symport (HQNt6)
   H+ [extracellular space] + Hydroquinone [extracellular space] <-> H+ [cytosol] + Hydroquinone [cytosol]

47. Inosine transport in via proton symport (INSt2)
   H+ [extracellular space] + Inosine [extracellular space] -> H+ [cytosol] + Inosine [cytosol]
   Genes: IE236_RS31810 [WP_030556141_1]

48. Potassium ABC transporter (Kabc), EC 3.6.3.12
   ATP [cytosol] + H2O [cytosol] + Potassium [extracellular space] -> ADP [cytosol] + H+ [cytosol] + Potassium [cytosol] + Phosphate [cytosol]
   Genes: kdpA [WP_030290618_1] and kdpB [WP_030557264_1] and kdpC [WP_046386681_1]

49. L LACt3 (L_LACt3)
   L-Lactate [cytosol] + H+ [extracellular space] -> H+ [cytosol] + L-Lactate [extracellular space]
   Genes: WP_030598351.1

50. Laminoribiose transport via ABC-transporter (LMN2abc)
   ATP [cytosol] + H2O [cytosol] + Laminaribiose [extracellular space] -> ADP [cytosol] + H+ [cytosol] + Phosphate [cytosol] + Laminaribiose [cytosol]

51. L lysine transport out via proton antiport reversible (LYSt3r)
   L-Lysine [cytosol] + H+ [extracellular space] -> H+ [cytosol] + L-Lysine [extracellular space]
   Genes: leuE [WP_030556803_1]

52. L malate reversible transport via proton symport (MALt2r)
   H+ [extracellular space] + L-Malate [extracellular space] <-> H+ [cytosol] + L-Malate [cytosol]
   Genes: IE236_RS13430 [WP_046386260_1]

53. Maltose transport via ABC system (MALTabc), EC 3.6.3.19
   ATP [cytosol] + H2O [cytosol] + Maltose [extracellular space] -> ADP [cytosol] + H+ [cytosol] + Maltose [cytosol] + Phosphate [cytosol]
   Genes: IE236_RS32000 [WP_030556073_1] and IE236_RS31995 [WP_030556076_1] and WP_094743031.1

54. MALTHPabc
   ATP [cytosol] + H2O [cytosol] + Maltoheptaose [extracellular space] -> ADP [cytosol] + H+ [cytosol] + Maltoheptaose [cytosol] + Phosphate [cytosol]
   Genes: IE236_RS32000 [WP_030556073_1] and IE236_RS31995 [WP_030556076_1] and WP_094743031.1

55. L-methionine transport via ABC system (METabc)
   ATP [cytosol] + H2O [cytosol] + L-Methionine [extracellular space] -> ADP [cytosol] + H+ [cytosol] + L-Methionine [cytosol] + Phosphate [cytosol]
   Genes: IE236_RS23840 [WP_030286283_1] and IE236_RS23845 [WP_030286285_1] and IE236_RS23850 [WP_030286287_1]

56. Magnesium transport in/out via permease (no H+) (MGt5)
   Magnesium [extracellular space] -> Magnesium [cytosol]
   Genes: IE236_RS15270 [WP_030287437_1] or corA [WP_030287444_1]

57. Manganese transport in via proton symport (MNt2)
   H+ [extracellular space] + Mn2+ [extracellular space] -> H+ [cytosol] + Mn2+ [cytosol]
   Genes: IE236_RS00830 [WP_030279866_1]

58. Sodium proton antiporter (H:NA is 2) (NAt3_2)
   Sodium [cytosol] + 2 H+ [extracellular space] -> 2 H+ [cytosol] + Sodium [extracellular space]
   Genes: nhaA [WP_046385981_1]

59. Nickel transport via ABC system (NIabc), EC 3.6.3.24
   ATP [cytosol] + H2O [cytosol] + Nickel [extracellular space] -> ADP [cytosol] + H+ [cytosol] + Nickel [cytosol] + Phosphate [cytosol]
   Genes: nicT [WP_030281577_1]

60. Pdima translocase (PDIMAT)
   Phthiocerol dimycocerosate A (Mtb) [cytosol] -> Phthiocerol dimycocerosate A (Mtb) [extracellular space]

61. Phosphate transport via ABC system (PIabc), EC 3.6.3.27
   ATP [cytosol] + H2O [cytosol] + Phosphate [extracellular space] -> ADP [cytosol] + H+ [cytosol] + 2 Phosphate [cytosol]
   Genes: pstB [WP_030289035_1]

62. L-proline transport via ABC system (PROabc)
   ATP [cytosol] + H2O [cytosol] + L-Proline [extracellular space] -> ADP [cytosol] + H+ [cytosol] + Phosphate [cytosol] + L-Proline [cytosol]
   Genes: IE236_RS13195 [WP_030280297_1] and IE236_RS13205 [WP_030280301_1] and WP_078656570.1 and IE236_RS13210 [WP_078938588_1]

63. Putrescine transport via ABC system (PTRCabc), EC 3.6.3.31
   ATP [cytosol] + H2O [cytosol] + Putrescine [extracellular space] -> ADP [cytosol] + H+ [cytosol] + Phosphate [cytosol] + Putrescine [cytosol]
   Genes: IE236_RS30440 [WP_030290426_1] and IE236_RS30445 [WP_030290427_1] and WP_037831475.1 and IE236_RS30420 [WP_046386608_1]

64. Agmatine/putrescine antiporter (periplasm) (AGMPTRCtpp)
   Putrescine [cytosol] + Agmatine [periplasm] <-> Agmatine [cytosol] + Putrescine [periplasm]

65. Raffinose transport in via proton symport (RAFFINt2)
   H+ [extracellular space] + Raffinose [extracellular space] -> H+ [cytosol] + Raffinose [cytosol]

66. D-ribose transport via ABC system (RIBabc), EC 3.6.3.17
   ATP [cytosol] + H2O [cytosol] + D-Ribose [extracellular space] -> ADP [cytosol] + H+ [cytosol] + Phosphate [cytosol] + D-Ribose [cytosol]
   Genes: IE236_RS32000 [WP_030556073_1] and IE236_RS31995 [WP_030556076_1] and WP_094743031.1

67. L serine reversible transport via proton symport (SERt2r)
   H+ [extracellular space] + L-Serine [extracellular space] <-> H+ [cytosol] + L-Serine [cytosol]
   Genes: IE236_RS29310 [WP_078867314_1]

68. SKMt2
   H+ [extracellular space] + Shikimate [extracellular space] <-> H+ [cytosol] + Shikimate [cytosol]
   Genes: WP_078958631.1

69. Sulfate transport in via proton symport (SO4t2)
   H+ [extracellular space] + Sulfate [extracellular space] -> H+ [cytosol] + Sulfate [cytosol]

70. Spermidine transport via ABC system (SPMDabc), EC 3.6.3.31
   ATP [cytosol] + H2O [cytosol] + Spermidine [extracellular space] -> ADP [cytosol] + H+ [cytosol] + Phosphate [cytosol] + Spermidine [cytosol]
   Genes: IE236_RS30440 [WP_030290426_1] and IE236_RS30445 [WP_030290427_1] and WP_037831475.1 and IE236_RS30420 [WP_046386608_1]

71. Sulfur diffusion (St)
   Sulfur [extracellular space] <-> Sulfur [cytosol]
   Genes: none (spontaneous)

72. L threonine reversible transport via proton symport (THRt2r)
   H+ [extracellular space] + L-Threonine [extracellular space] <-> H+ [cytosol] + L-Threonine [cytosol]
   Genes: WP_043389066.1

73. Trehalose  transport via ABC system (TREabc)
   ATP [cytosol] + H2O [cytosol] + Trehalose [extracellular space] -> ADP [cytosol] + H+ [cytosol] + Phosphate [cytosol] + Trehalose [cytosol]
   Genes: IE236_RS32000 [WP_030556073_1] and IE236_RS31995 [WP_030556076_1] and WP_094743031.1

74. Uracil transport in via proton symport (URAt2)
   H+ [extracellular space] + Uracil [extracellular space] -> H+ [cytosol] + Uracil [cytosol]
   Genes: IE236_RS13245 [WP_046387334_1]

75. Urate permease (URATEt_1)
   H+ [extracellular space] + Urate [extracellular space] <-> H+ [cytosol] + Urate [cytosol]

76. Xanthine transport in via proton symport (XANt2)
   H+ [extracellular space] + Xanthine [extracellular space] -> H+ [cytosol] + Xanthine [cytosol]
   Genes: IE236_RS13795 [WP_078958666_1]

77. Xylotriose ABC transport (XYL3abc)
   ATP [cytosol] + H2O [cytosol] + Xylotriose [extracellular space] -> ADP [cytosol] + H+ [cytosol] + Phosphate [cytosol] + Xylotriose [cytosol]

78. D-xylose transport via ABC system (XYLabc)
   ATP [cytosol] + H2O [cytosol] + D-Xylose [extracellular space] -> ADP [cytosol] + H+ [cytosol] + Phosphate [cytosol] + D-Xylose [cytosol]
   Genes: (IE236_RS35055 [WP_030555892_1] and IE236_RS25410 [WP_046386284_1] and IE236_RS13920 [WP_046386853_1]) or (IE236_RS32000 [WP_030556073_1] and IE236_RS31995 [WP_030556076_1] and WP_094743031.1)

79. Xylobiose ABC transport (XYLBabc)
   ATP [cytosol] + H2O [cytosol] + Xylobiose [extracellular space] -> ADP [cytosol] + H+ [cytosol] + Phosphate [cytosol] + Xylobiose [cytosol]

80. Copper transport via ABC system (Cuabc), EC 3.6.3.4
   ATP [cytosol] + H2O [cytosol] + Cu2+ [extracellular space] -> ADP [cytosol] + Cu2+ [cytosol] + H+ [cytosol] + Phosphate [cytosol]
   Genes: IE236_RS00245 [WP_030555476_1]

81. Copper export via ATPase (Cut1), EC 3.6.3.4
   ATP [cytosol] + Cu2+ [cytosol] + H2O [cytosol] -> ADP [cytosol] + H+ [cytosol] + Phosphate [cytosol] + Cu2+ [extracellular space]
   Genes: IE236_RS16705 [WP_030553310_1] or IE236_RS16710 [WP_030553312_1] or IE236_RS00245 [WP_030555476_1] or IE236_RS08650 [WP_050366663_1]

82. Zinc transport out via antiport (ZN2t4)
   Zinc [cytosol] + H+ [extracellular space] + Potassium [extracellular space] -> H+ [cytosol] + Potassium [cytosol] + Zinc [extracellular space]
   Genes: IE236_RS23645 [WP_030553604_1]

83. Zinc transport via ABC system (ZNabc), EC 3.6.3.5
   ATP [cytosol] + H2O [cytosol] + Zinc [extracellular space] -> ADP [cytosol] + H+ [cytosol] + Phosphate [cytosol] + Zinc [cytosol]
   Genes: ettA [WP_072654575_1] and WP_078968644.1 and WP_094742954.1

Genes: IE236_RS31810, IE236_RS34650, IE236_RS00575, IE236_RS00565, WP_094742916.1, IE236_RS01205, IE236_RS18885, IE236_RS13195, IE236_RS13205, WP_078656570.1, IE236_RS13210, corA, IE236_RS07450, IE236_RS00245, IE236_RS16705, IE236_RS16710, IE236_RS08650, IE236_RS29310, obgE, WP_043481174.1, WP_046385444.1, IE236_RS00260, WP_030290493.1, IE236_RS00250, IE236_RS13485, IE236_RS18830, IE236_RS18835, WP_030281155.1, IE236_RS13430, IE236_RS07820, IE236_RS14600, IE236_RS32000, IE236_RS31995, WP_094743031.1, IE236_RS31205, WP_030284095.1, WP_030282169.1, IE236_RS14465, IE236_RS15800, WP_030281273.1, IE236_RS14460, IE236_RS27270, IE236_RS27280, IE236_RS14625, IE236_RS19170, WP_078939092.1, IE236_RS16055, kdpA, kdpB, kdpC, WP_030598351.1, leuE, IE236_RS23840, IE236_RS23845, IE236_RS23850, IE236_RS15270, IE236_RS00830, nhaA, nicT, pstB, IE236_RS30440, IE236_RS30445, WP_037831475.1, IE236_RS30420, WP_078958631.1, WP_043389066.1, IE236_RS13245, IE236_RS13795, IE236_RS35055, IE236_RS25410, IE236_RS13920, IE236_RS23645, ettA, WP_078968644.1, WP_094742954.1